5-deoxystrigol biosynthesis

Organism: Zea mays Ky21
Source: MaizeGDB_E2P2_Ky21 E2P2 pathway table (computationally predicted pathway/genome database)

Steps:
1. β-carotene <=> 9-cis-β-carotene (EC 5.2.1.14; RXN-13641)
   enzyme: beta-carotene isomerase, encoded by Zm00031ab118600, Zm00031ab271750, Zm00031ab434590
2. 9-cis-β-carotene + dioxygen => 9-cis-10'-apo-β-carotenal + β-ionone (EC 1.13.11.68; RXN-13642)
   enzyme: 9-cis-beta-carotene 9',10'-cleaving dioxygenase, encoded by Zm00031ab077270
3. 9-cis-10'-apo-β-carotenal + 2 dioxygen => carlactone + (2E,4E,6E)-7-hydroxy-4-methylhepta-2,4,6-trienal (EC 1.13.11.69; RXN-13643)
   enzyme: carlactone synthase, encoded by Zm00031ab158470
4. carlactone + dioxygen + an oxidized electron carrier => carlactone carboxylate + a reduced two electron carrier + H+ (RXN-13644)
   no enzyme is linked to this step in the database
5. carlactone carboxylate + an oxidized electron carrier + H+ => (+)-5-deoxystrigol + a reduced two electron carrier (RXN-13645)
   no enzyme is linked to this step in the database

Genes (5): Zm00031ab118600, Zm00031ab271750, Zm00031ab434590, Zm00031ab077270, Zm00031ab158470

Identifier: PWY-7101
Pathway class: Plant Hormone Biosynthesis
Linked pathways: β-carotene -> β-carotene biosynthesis
Evidence in the reference record: computational

Summary (from the reference record of this pathway):
General Background Strigolactones are plant hormones that stimulate the branching and growth of symbiotic arbuscular mycorrhizal fungi, but inhibit plant shoot branching. They promote the probability of establishment of a symbiotic association between the plant and the fungi. The first strigolactone ((+)-strigol) was described from Gossypium hirsutum (cotton) infected by the root parasitic weeds Striga (witchweed) (hence the name). It has been shown that the seeds of the parasites germinated only if they were exposed to stimulant molecules present in the root exudate of the host. Although the nature of strigol was not understood at the time, it was observed that it was active at hormonal levels [PMID 17780042]. Discovery of additional strigolactones from other plants followed, such as sorgolactone from Sorghum bicolor, alectrol from Vigna unguiculata and (+)-orobanchol from Trifolium pratense (red clover). The real purpose of strigolactones, which was understood 40 years after the discovery of strigol, is to promote the formation of symbiotic associations known as arbuscular mycorrhiza, which consist of close interaction between the plants roots and Glomeromycota fungi [PMID 15944706, 16574693]. Arbuscular mycorrhiza, which are found in more than 80% of higher plant species, are one of the most ancient symbioses of land plants. The fungi acquire and deliver nutrients to the plants, which in return provide the fungi with carbohydrates produced by photosynthesis [PMID 15944687]. The lactones induce extensive hyphal branching in germinating spores of the fungi, which increases the chance of contact with the root and subsequently infecting it. The branching phenomenon has been known for more than 30 years before the identity of the chemical signal that promotes it has been traced to strigolactone. Since strigolactones are very labile and active at concentrations as low as picomolar, they are active only in close proximity to potential host roots, ensuring successful interaction between the fungi and the roots. About This Pathway Although the involvement of several dioxygenases in the pathway has been found earlier, full understanding of the earlier steps of the pathway leading to strigolactones biosynthesis was obtained only in 2012 [PMID 22422982]. The first committed step is catalyzed by a β-carotene isomerase, which converts the all-trans version of β-carotene to 9-cis-β-carotene. A dioxygenase, encoded by the CCD7 gene, cleaves this molecule between the 10' and 9' positions, producing 9-cis-10'-apo-β-carotenal (and releasing β-ionone). The key enzyme of the pathway, encoded by the CCD8 gene, catalyzes a complex reaction that involves the incorporation of two oxygen molecules and complete rearrangement, resulting in carlactone, a precursor of strigolactones that already contains some of the important structural features [PMID 22422982]. While the later steps of the pathway are not known yet, it has been proposed that only two additional steps may be necessary to obtain the synthesis of (+)-5-deoxystrigol [PMID 22422982].
